Organism: Halanaerobium hydrogeniformans. Proteins placed by automatic annotation (unreviewed entries).

Sub-pathway: L-homoserine from L-aspartate
Step 1 of 3: aspartate kinase (EC 2.7.2.4). Genes: Halsa_1315 (E4RKS2)
  L-aspartate + ATP = 4-phospho-L-aspartate + ADP [RHEA:23776]
Step 2 of 3: aspartate-semialdehyde dehydrogenase (EC 1.2.1.11). Genes: asd (Halsa_1299, E4RKQ6)
  L-aspartate 4-semialdehyde + phosphate + NADP(+) = 4-phospho-L-aspartate + NADPH + H(+) [RHEA:24284]
Step 3 of 3: homoserine dehydrogenase (EC 1.1.1.3). Genes: Halsa_1190 (E4RK69), Halsa_1316 (E4RKS3)
  L-homoserine + NADP(+) = L-aspartate 4-semialdehyde + NADPH + H(+) [RHEA:15761]

Sub-pathway: L-methionine from L-homocysteine (MetH route)
Step 1 of 1: methionine synthase (EC 2.1.1.13). Genes: Halsa_1709 (E4RIR2)
  (6S)-5-methyl-5,6,7,8-tetrahydrofolate + L-homocysteine = (6S)-5,6,7,8-tetrahydrofolate + L-methionine [RHEA:11172]

Sub-pathway: O-acetyl-L-homoserine from L-homoserine
Step 1 of 1: homoserine O-acetyltransferase (EC 2.3.1.31). Genes: metAA (Halsa_0961, E4RM76)
  L-homoserine + acetyl-CoA = O-acetyl-L-homoserine + CoA [RHEA:13701]

Pathway: L-methionine biosynthesis via de novo pathway (amino-acid biosynthesis) in Halanaerobium hydrogeniformans.
